Organism: Prochlorococcus marinus str. MIT 9313. Proteins placed by automatic annotation (unreviewed entries).

Sub-pathway: prephenate from chorismate
Step 1 of 1: chorismate mutase (EC 5.4.99.5). Genes: tyrA (PMT_1366, Q7V615)
  chorismate = prephenate [RHEA:13897]

Pathway: prephenate biosynthesis (metabolic intermediate biosynthesis) in Prochlorococcus marinus str. MIT 9313.
